DNA replication in Brevundimonas viscosa

Class: Genetic information processing. Proteins placed by automatic annotation (unreviewed entries).

Member: ribonucleoside-diphosphate reductase (EC 1.17.4.1). Genes: SAMN05192570_0418 (A0A1I6NS39), SAMN05192570_0428 (A0A1I6NSB1)
  a 2'-deoxyribonucleoside 5'-diphosphate + [thioredoxin]-disulfide + H2O = a ribonucleoside 5'-diphosphate + [thioredoxin]-dithiol [RHEA:23252]
